Organism: Cucumis sativus
Source: MapMan bin assignment (MapMan store resource 536)

Genes assigned to this bin (1):
- csav3_3g040010

MapMan bin: Protein modification > phosphorylation > TKL protein kinase superfamily > MLK protein kinase families > protein kinase (MLK-PP2C)
Identifier: 18.4.1.31.3
Parent bin: Protein modification > phosphorylation > TKL protein kinase superfamily > MLK protein kinase families
